Protoheme biosynthesis in Canis lupus dingo

Class: Porphyrin-containing compound metabolism. Proteins placed by automatic annotation (unreviewed entries).

Sub-pathway: protoheme from protoporphyrin-IX
Step 1 of 1: protoporphyrin ferrochelatase (EC 4.98.1.1). Genes: FECH (A0A8C0L5Q1)
  heme b + 2 H(+) = protoporphyrin IX + Fe(2+) [RHEA:22584]
